Pathway: D-Amino acid metabolism - Candidatus Bipolaricaulis sibiricus
KEGG pathway bih00470
Organism: Candidatus Bipolaricaulis sibiricus (Prokaryotes > Bacteria > Bacteria incertae sedis > Bipolaricaulis)
Derived from the reference map by orthology, which does not show that the pathway is active here.
Class: Metabolism > Metabolism of other amino acids

Reactions
* L-Alanine <=> D-Alanine (R00401, EC 5.1.1.1). Catalysed by alanine racemase: BIP78_0233.
* D-Alanine => D-Alanyl-D-alanine. ATP + 2 D-Alanine <=> ADP + Orthophosphate + D-Alanyl-D-alanine (R01150, EC 6.3.2.4). Catalysed by D-alanine-D-alanine ligase: BIP78_0485.
* D-Glutamate => UDP-N-acetylmuramoyl-L-alanyl-D-glutamate. ATP + UDP-N-acetylmuramoyl-L-alanine + D-Glutamate <=> ADP + Orthophosphate + UDP-N-acetylmuramoyl-L-alanyl-D-glutamate (R02783, EC 6.3.2.9). Catalysed by UDP-N-acetylmuramoylalanine--D-glutamate ligase: BIP78_1562.
